Nicotinate and nicotinamide metabolism - Ignicoccus hospitalis
KEGG pathway iho00760
Organism: Ignicoccus hospitalis (Prokaryotes > Archaea > Thermoproteota > Ignicoccus)
Projected from a reference pathway through KEGG orthologs, so not all of it need apply to this organism.
Class: Metabolism > Metabolism of cofactors and vitamins

[NAD biosynthesis, aspartate => quinolinate => NAD (module M00115, partly present)]
Step 1: L-Aspartate => Iminoaspartate. L-Aspartate + NAD+ <=> Iminoaspartate + NADH + H+ (R07410, EC 1.4.1.21). Catalysed by aspartate dehydrogenase: Igni_1349, Igni_0786. Alternatively: L-Aspartate + NADP+ <=> Iminoaspartate + NADPH + H+ (R07407, EC 1.4.1.21). Catalysed by aspartate dehydrogenase: Igni_1349, Igni_0786.
Step 2: Iminoaspartate => Quinolinate. Quinolinate + 2 H2O + Orthophosphate <=> Iminoaspartate + Glycerone phosphate (R04292, EC 2.5.1.72). Catalysed by quinolinate synthase: Igni_0641.
Step 3: Quinolinate => Nicotinate D-ribonucleotide. Nicotinate D-ribonucleotide + Diphosphate + CO2 <=> Quinolinate + 5-Phospho-alpha-D-ribose 1-diphosphate (R03348, EC 2.4.2.19). Catalysed by nicotinate-nucleotide pyrophosphorylase (carboxylating): Igni_1350.
Step 4: Nicotinate D-ribonucleotide <=> Deamino-NAD+. ATP + Nicotinate D-ribonucleotide <=> Diphosphate + Deamino-NAD+ (R03005, EC 2.7.7.1). Catalysed by nicotinamide-nucleotide adenylyltransferase: Igni_0948.
Step 5: Deamino-NAD+ => NAD+. ATP + Deamino-NAD+ + Ammonia <=> AMP + Diphosphate + NAD+ (R00189, EC 6.3.1.5). Catalysed by NAD+ synthase: Igni_1391.

[Further reactions]
Nicotinate D-ribonucleotide <=> Nicotinate. Nicotinate D-ribonucleotide + Diphosphate + ADP + Orthophosphate <=> Nicotinate + 5-Phospho-alpha-D-ribose 1-diphosphate + ATP + H2O + H+ (R01724, EC 6.3.4.21). Catalysed by nicotinate phosphoribosyltransferase: Igni_0021.
Nicotinamide D-ribonucleotide <=> NAD+. ATP + Nicotinamide D-ribonucleotide <=> Diphosphate + NAD+ (R00137, EC 2.7.7.1). Catalysed by nicotinamide-nucleotide adenylyltransferase: Igni_0948.
NAD+ => NADP+. ATP + NAD+ <=> ADP + NADP+ (R00104, EC 2.7.1.23). Catalysed by NAD+ kinase: Igni_0536.
